# Mycobacterium avium subsp. paratuberculosis DSM 44135

Carbohydrate-active enzymes of this genome, by CAZy family (locus or protein name [GenBank protein]).
Taxonomy ID: 1770
Lineage: cellular organisms; Bacteria; Bacillati; Actinomycetota; Actinomycetes; Mycobacteriales; Mycobacteriaceae; Mycobacterium; Mycobacterium avium complex (MAC); Mycobacterium avium
Glycoside Hydrolases (GH) in 40 proteins; GlycosylTransferases (GT) in 51 proteins; Carbohydrate Esterases (CE) in 17 proteins; Carbohydrate-Binding Modules (CBM) in 5 proteins

GH3 (2): MAP44135_0085 [QKU43569.1]; MAP44135_0150 (BglS) [QKU43632.1]
GH5 (2): MAP44135_1928 [QKU45326.1]; MAP44135_3720 [QKU47034.1]
GH6 (1): MAP44135_3725 (CelA) [QKU47039.1]
GH13 (5): MAP44135_1580 (fragment) [QKU44995.1]; MAP44135_0250 (TreS) [QKU43730.1]; MAP44135_1431 (GlgE) [QKU44856.1]; MAP44135_2678 (TreY) [QKU46036.1]; MAP44135_2337 [QKU45716.1]
GH15 (2): MAP44135_1665 (TreH) [QKU45078.1]; MAP44135_2555 (TrE) [QKU45923.1]
GH16 (2): MAP44135_2262 [QKU45641.1]; MAP44135_4067 [QKU47365.1]
GH38 (1): MAP44135_4411 [QKU47694.1]
GH57 (1): MAP44135_0757 [QKU44215.1]
GH65 (1): MAP44135_0288 [QKU43767.1]
GH76 (1): MAP44135_4130 [QKU47427.1]
GH77 (1): MAP44135_2428 (MalQ) [QKU45801.1]
GH92 (1): MAP44135_4361 [QKU47651.1]
GH172 (1): MAP44135_3662 [QKU46978.1]
GH176 (1): MAP44135_3135 [QKU46470.1]
GH178 (1): MAP44135_2258 [QKU45637.1]
GH183 (3): MAP44135_3125 [QKU46460.1]; MAP44135_3696 [QKU47010.1]; MAP44135_3721 [QKU47035.1]
GHnc (10): MAP44135_1604 (RpfE) [QKU45017.1]; MAP44135_0814 (fragment) [QKU44270.1]; MAP44135_1305 [QKU44738.1]; MAP44135_2975 (MltB) [QKU46317.1]; MAP44135_2316 (RpfC) [QKU45695.1]; MAP44135_4617 [QKU47896.1]; MAP44135_3166 (RpfA) [QKU46501.1]; MAP44135_3400 [QKU46727.1]; MAP44135_1534 [QKU44952.1]; MAP44135_2255 [QKU45634.1]
GT1 (7): MAP44135_0643 [QKU44106.1]; MAP44135_0982 [QKU44432.1]; MAP44135_0962 (GtF) [QKU44412.1]; MAP44135_3010 (fragment) [QKU46349.1]; MAP44135_4019 [QKU47321.1]; MAP44135_2248 [QKU45627.1]; MAP44135_3009 (fragment) [QKU46348.1]
GT2 (10): MAP44135_0551 [QKU44018.1]; MAP44135_0554 [QKU44021.1]; MAP44135_0412 (WbbL) [QKU43885.1]; MAP44135_2108 [QKU45494.1]; MAP44135_4316 [QKU47607.1]; MAP44135_3800 (GlfT) [QKU47108.1]; MAP44135_4448 (MftF) [QKU47731.1]; MAP44135_3558 [QKU46882.1]; MAP44135_2718 [QKU46073.1]; MAP44135_3771 (GlfT) [QKU47079.1]
GT4 (14): MAP44135_1976 (PimA) [QKU45369.1]; MAP44135_0111 [QKU43595.1]; MAP44135_1850 (PimA) [QKU45255.1]; MAP44135_1292 (GlgA) [QKU44725.1]; MAP44135_0572 [QKU44039.1]; MAP44135_0756 [QKU44214.1]; MAP44135_1135 (PimA) [QKU44577.1]; MAP44135_0555 (MshA) [QKU44022.1]; MAP44135_4252 (MshA) [QKU47547.1]; MAP44135_4335 (PimB) [QKU47626.1]; MAP44135_3136 [QKU46471.1]; MAP44135_3007 [QKU46346.1]; MAP44135_2256 (MshA) [QKU45635.1]; MAP44135_3015 [QKU46354.1]
GT20 (1): MAP44135_3415 (OtsA) [QKU46742.1]
GT28 (1): MAP44135_2006 (MurG) [QKU45398.1]
GT35 (1): MAP44135_1432 (GlgP) [QKU44857.1]
GT39 (1): MAP44135_3027 (PmT) [QKU46366.1]
GT51 (2): MAP44135_3957 (Pona1) [QKU47260.1]; MAP44135_3604 [QKU46923.1]
GT53 (3): MAP44135_3779 (EmbC) [QKU47087.1]; MAP44135_3783 (EmbA) [QKU47091.1]; MAP44135_3784 (EmbB) [QKU47092.1]
GT81 (1): MAP44135_1287 (GpgS) [QKU44720.1]
GT83 (2): MAP44135_2604 [QKU45968.1]; MAP44135_4068 [QKU47366.1]
GT85 (1): MAP44135_3778 (AftA) [QKU47086.1]
GT87 (2): MAP44135_1983 [QKU45376.1]; MAP44135_1227 (PimE) [QKU44663.1]
GT89 (1): MAP44135_3797 (AftB) [QKU47105.1]
GT119 (2): MAP44135_2005 (FtsW) [QKU45397.1]; MAP44135_4004 (FtsW) [QKU47306.1]
GTnc (2): MAP44135_0556 [QKU44023.1]; MAP44135_3008 [QKU46347.1]
CE1 (4): MAP44135_0247 (FbpC) [QKU43727.1]; MAP44135_2314 (FbpB) [QKU45693.1]; MAP44135_3795 (Mpt51) [QKU47103.1]; MAP44135_3796 (FbpA) [QKU47104.1]
CE4 (1): MAP44135_1152 (PgdA) [QKU44593.1]
CE5 (9): MAP44135_1877 (CuT) [QKU45278.1]; MAP44135_0358 (Cut3) [QKU43833.1]; MAP44135_1565 [QKU44981.1]; MAP44135_0284 (CuT) [QKU43763.1]; MAP44135_4528 (CuT) [QKU47811.1]; MAP44135_4527 (CuT) [QKU47810.1]; MAP44135_2454 (CuT) [QKU45825.1]; MAP44135_2241 (CuT) [QKU45623.1]; MAP44135_3669 [QKU46985.1]
CE9 (1): MAP44135_0334 (NagA) [QKU43810.1]
CE14 (2): MAP44135_1238 (MshB) [QKU44674.1]; MAP44135_2928 (McA) [QKU46275.1]
CBM2 (1): MAP44135_2210 [QKU45592.1]
CBM48+GH13 (4): MAP44135_1430 (GlgB) [QKU44855.1]; MAP44135_0537 (GlgX) [QKU44004.1]; MAP44135_2677 (GlgX) [QKU46035.1]; MAP44135_2679 (TreZ) [QKU46037.1]